Glutathione biosynthesis in Erythrobacter aureus

Class: Sulfur metabolism. Proteins placed by automatic annotation (unreviewed entries).

Sub-pathway: glutathione from L-cysteine and L-glutamate
Step 2 of 2: glutathione synthase (EC 6.3.2.3). Genes: gshB (DVR09_09705, A0A345YF62)
  gamma-L-glutamyl-L-cysteine + glycine + ATP = glutathione + ADP + phosphate + H(+) [RHEA:13557]
